Flagellar assembly - Candidatus Moanibacter tarae
KEGG pathway mtar02040
Organism: Candidatus Moanibacter tarae (Prokaryotes > Bacteria > Verrucomicrobiota > Moanibacter)
The steps and any description are KEGG's general ones. This genome's genes are matched to them by orthology.
Class: Cellular Processes > Cell motility

Genes
* sigA (DF168_01505): RNA polymerase sigma factor SigA [K03086]
* rpoN (DF168_01390): RNA polymerase sigma-54 factor [K03092]
